Pathway: Glycerophospholipid metabolism - Sphingomonas cannabina
KEGG pathway scab00564
Organism: Sphingomonas cannabina (Prokaryotes > Bacteria > Alphaproteobacteria > Sphingomonas)
Derived from the reference map by orthology, which does not show that the pathway is active here.
Class: Metabolism > Lipid metabolism

Phosphatidylethanolamine (PE) biosynthesis, PA => PS => PE (module M00093, complete in this genome)
1) Phosphatidate => CDP-diacylglycerol. CTP + Phosphatidate <=> Diphosphate + CDP-diacylglycerol (R01799, EC 2.7.7.41). Catalysed by phosphatidate cytidylyltransferase: LZK98_12345.
2) CDP-diacylglycerol => Phosphatidylserine. CDP-diacylglycerol + L-Serine <=> CMP + Phosphatidylserine (R01800, EC 2.7.8.8). Catalysed by CDP-diacylglycerol---serine O-phosphatidyltransferase: LZK98_12380.
3) Phosphatidylserine => Phosphatidylethanolamine. Phosphatidylserine <=> Phosphatidylethanolamine + CO2 (R02055, EC 4.1.1.65). Catalysed by phosphatidylserine decarboxylase: LZK98_12385.

Further reactions
1,2-Diacyl-sn-glycerol => Diacylglycerylhomoserine. 1,2-Diacyl-sn-glycerol + S-Adenosyl-L-methionine <=> Diacylglycerylhomoserine + 5'-Methylthioadenosine (R09072). Catalysed by S-adenosylmethionine-diacylglycerol 3-amino-3-carboxypropyl transferase: LZK98_04280.
Diacylglycerylhomoserine => Diacylglyceryl-N,N,N-trimethylhomoserine. Diacylglycerylhomoserine + 3 S-Adenosyl-L-methionine <=> Diacylglyceryl-N,N,N-trimethylhomoserine + 3 S-Adenosyl-L-homocysteine (R09073). Catalysed by S-adenosylmethionine-diacylgycerolhomoserine-N-methlytransferase: LZK98_04275.
sn-Glycero-3-phosphocholine => sn-Glycerol 3-phosphate + Choline. sn-Glycero-3-phosphocholine + H2O <=> Choline + sn-Glycerol 3-phosphate (R01030, EC 3.1.4.46). Catalysed by glycerophosphoryl diester phosphodiesterase: LZK98_19905.
sn-Glycerol 3-phosphate <=> Glycerone phosphate. sn-Glycerol 3-phosphate + NAD+ <=> Glycerone phosphate + NADH + H+ (R00842, EC 1.1.1.94). Catalysed by glycerol-3-phosphate dehydrogenase (NAD(P)+): LZK98_02835.
1-Acyl-sn-glycerol 3-phosphate => Phosphatidate. Phosphatidate + CoA <=> 1-Acyl-sn-glycerol 3-phosphate + Acyl-CoA (R02241, EC 2.3.1.51). Catalysed by 1-acyl-sn-glycerol-3-phosphate acyltransferase: LZK98_00455.
sn-Glycerol 3-phosphate <=> Glycerone phosphate. sn-Glycerol 3-phosphate + NADP+ <=> Glycerone phosphate + NADPH + H+ (R00844, EC 1.1.1.94). Catalysed by glycerol-3-phosphate dehydrogenase (NAD(P)+): LZK98_02835.
sn-Glycerol 3-phosphate <=> Glycerone phosphate. sn-Glycerol 3-phosphate + FAD <=> Glycerone phosphate + FADH2 (R00848, EC 1.1.5.3). Catalysed by glycerol-3-phosphate dehydrogenase: glpD (LZK98_02335).
sn-Glycerol 3-phosphate => 1-Acyl-sn-glycerol 3-phosphate. Acyl phosphate + sn-Glycerol 3-phosphate <=> 1-Acyl-sn-glycerol 3-phosphate + Orthophosphate (R12241, EC 2.3.1.275). Catalysed by acyl phosphate:glycerol-3-phosphate acyltransferase: plsY (LZK98_04135).
sn-Glycero-3-phosphoethanolamine => Ethanolamine + sn-Glycerol 3-phosphate. sn-Glycero-3-phosphoethanolamine + H2O <=> Ethanolamine + sn-Glycerol 3-phosphate (R01470, EC 3.1.4.46). Catalysed by glycerophosphoryl diester phosphodiesterase: LZK98_19905.
CDP-diacylglycerol => Phosphatidylglycerophosphate. CDP-diacylglycerol + sn-Glycerol 3-phosphate <=> CMP + Phosphatidylglycerophosphate (R01801, EC 2.7.8.5). Catalysed by CDP-diacylglycerol---glycerol-3-phosphate 3-phosphatidyltransferase: pgsA (LZK98_07855).
CDP-diacylglycerol + Phosphatidylglycerol => Cardiolipin. Phosphatidylglycerol + CDP-diacylglycerol <=> Cardiolipin + CMP (R02030, EC 2.7.8.41). Catalysed by cardiolipin synthase (CMP-forming): pgsA.

Modules complete in this genome
Phosphatidylethanolamine (PE) biosynthesis, PA => PS => PE (M00093)
